DNA replication in Pseudoxanthomonas taiwanensis J19

Class: Genetic information processing. Proteins placed by automatic annotation (unreviewed entries).

Member: ribonucleoside-diphosphate reductase (EC 1.17.4.1). Genes: L613_000200000230 (A0A562DZT2), L613_000200000240 (A0A562DZZ3)
  a 2'-deoxyribonucleoside 5'-diphosphate + [thioredoxin]-disulfide + H2O = a ribonucleoside 5'-diphosphate + [thioredoxin]-dithiol [RHEA:23252]
